AMP biosynthesis via de novo pathway in Nitrosomonas mobilis

Class: Purine metabolism. Proteins placed by automatic annotation (unreviewed entries).

Sub-pathway: AMP from IMP
Step 1 of 2: adenylosuccinate synthase (EC 6.3.4.4). Genes: purA (NSMM_90102, A0A1G5SIT4)
  IMP + L-aspartate + GTP = N(6)-(1,2-dicarboxyethyl)-AMP + GDP + phosphate + 2 H(+) [RHEA:15753]
Step 2 of 2: adenylosuccinate lyase (EC 4.3.2.2). Genes: purB (NSMM_150064, A0A1G5SAW2)
  N(6)-(1,2-dicarboxyethyl)-AMP = fumarate + AMP [RHEA:16853]
  (2S)-2-[5-amino-1-(5-phospho-beta-D-ribosyl)imidazole-4-carboxamido]succinate = 5-amino-1-(5-phospho-beta-D-ribosyl)imidazole-4-carboxamide + fumarate [RHEA:23920]
